Organism: Lasallia pustulata. Proteins placed by automatic annotation (unreviewed entries).

Sub-pathway: S-adenosyl-L-methionine from L-methionine
Step 1 of 1: methionine adenosyltransferase (EC 2.5.1.6). Genes: A0A1W5D2V4
  L-methionine + ATP + H2O = S-adenosyl-L-methionine + phosphate + diphosphate [RHEA:21080]

Not placed at a step:
Other members. Genes: A0A1W5CVW7

Pathway: S-adenosyl-L-methionine biosynthesis (amino-acid biosynthesis) in Lasallia pustulata.
